# Cytoskeleton organisation > actin and tubulin folding > post-CCT Tubulin folding pathway

Organism: Oropetium thomaeum
Source: MapMan bin assignment (PLAZA 5.0)

Cytoskeleton organisation > actin and tubulin folding > post-CCT Tubulin folding pathway > TFC tubulin folding cofactors (6):
Ot_Chr1_g04639, Ot_Chr5_g15238, Ot_Chr2_g16213, Ot_Chr1_g11459, Ot_Chr1_g09452, Ot_Chr1_g24920

Cytoskeleton organisation > actin and tubulin folding > post-CCT Tubulin folding pathway > tubulin folding cofactor (ARL2) (1):
Ot_Chr4_gn35508

Identifier: 20.3.3
Parent bin: Cytoskeleton organisation > actin and tubulin folding
Child terms with annotated genes: Cytoskeleton organisation > actin and tubulin folding > post-CCT Tubulin folding pathway > TFC tubulin folding cofactors (6); Cytoskeleton organisation > actin and tubulin folding > post-CCT Tubulin folding pathway > tubulin folding cofactor (ARL2) (1)
